16bestgem Ascophyllum nodosum MALE: homocysteine and cysteine interconversion
Organism: Ascophyllum nodosum
4 reactions and 10 genes.

1. Beta-cystathionase
   L-cystathionine + H2O -> L-homocysteine + pyruvate + ammonium  (cytosol)
   Genes: (A_nodosum_M_contig1808_1_1) or (A_nodosum_M_contig207_27_2) or (A_nodosum_M_contig135_11_6) or (A_nodosum_M_contig1209_8_2) or (A_nodosum_M_contig1504_20_1 and A_nodosum_M_contig1504_18_1) or (A_nodosum_M_contig854_26_2)

2. CYSTATHIONINE-BETA-SYNTHASE-RXN
   L-serine + L-homocysteine <-> L-cystathionine + H2O  (cytosol)
   Genes: A_nodosum_M_contig319_53_7

3. cystathionine gamma-synthase
   O-succinyl-L-homoserine + L-cysteine <-> L-cystathionine + succinate + H+  (cytosol)
   Genes: (A_nodosum_M_contig135_11_6) or (A_nodosum_M_contig121_66_1) or (A_nodosum_M_contig1504_20_1 and A_nodosum_M_contig1504_18_1)

4. cystathionine gamma-lyase
   L-cystathionine + H2O -> L-cysteine + 2-oxobutanoate + ammonium  (cytosol)
   Genes: (A_nodosum_M_contig1504_20_1 and A_nodosum_M_contig1504_18_1) or (A_nodosum_M_contig121_66_1) or (A_nodosum_M_contig2626_2_3) or (A_nodosum_M_contig135_11_6)